Organism: Punica granatum
Source: MapMan bin assignment (PLAZA 5.0)

Genes assigned to this bin (1):
- PGR111G0107

MapMan bin: Photosynthesis > photophosphorylation > chlororespiration > NADH dehydrogenase-like (NDH) complex > subcomplex A > component NdhI
Identifier: 1.1.8.1.2.2
Parent bin: Photosynthesis > photophosphorylation > chlororespiration > NADH dehydrogenase-like (NDH) complex > subcomplex A
